Pathway: Styrene degradation - Planctomyces sp. SH-PL62
KEGG pathway plh00643
Organism: Planctomyces sp. SH-PL62 (Prokaryotes > Bacteria > Planctomycetota > Planctomyces)
Projected from a reference pathway through KEGG orthologs, so not all of it need apply to this organism.
Class: Metabolism > Xenobiotics biodegradation and metabolism

Reactions
* Lactoyl-CoA => (S)-Lactate. Lactoyl-CoA + Acetate <=> (S)-Lactate + Acetyl-CoA (R05508, EC 2.8.3.1). Catalysed by propionate CoA-transferase: ydiF (VT85_26465).
* Phenylacetonitrile => Phenylacetic acid. Phenylacetonitrile + 2 H2O <=> Phenylacetic acid + Ammonia (R07855, EC 3.5.5.1). Catalysed by nitrilase: nitA (VT85_22105).
